Pathway: Pentose phosphate pathway - Rhodanobacter thiooxydans
KEGG pathway rth00030
Organism: Rhodanobacter thiooxydans (Prokaryotes > Bacteria > other Gammaproteobacteria > Rhodanobacter)
The steps and any description are KEGG's general ones. This genome's genes are matched to them by orthology.
Class: Metabolism > Carbohydrate metabolism

The pentose phosphate pathway is a process of glucose turnover that produces NADPH as reducing equivalents and pentoses as essential parts of nucleotides. There are two different phases in the pathway. One is irreversible oxidative phase in which glucose-6P is converted to ribulose-5P by oxidative decarboxylation, and NADPH is generated. The other is reversible non-oxidative phase in which phosphorylated sugars are interconverted to generate xylulose-5P, ribulose-5P, and ribose-5P. Phosphoribosyl pyrophosphate (PRPP) formed from ribose-5P is an activated compound used in the biosynthesis of histidine and purine/pyrimidine nucleotides. This pathway map also shows the Entner-Doudoroff pathway where 6-P-gluconate is dehydrated and then cleaved into pyruvate and glyceraldehyde-3P.

Pentose phosphate pathway (Pentose phosphate cycle) (module M00004, complete in this genome):
1) beta-D-Glucose 6-phosphate => D-Glucono-1,5-lactone 6-phosphate. beta-D-Glucose 6-phosphate + NADP+ <=> D-Glucono-1,5-lactone 6-phosphate + NADPH + H+ (R02736, EC 1.1.1.363, 1.1.1.49). Catalysed by glucose-6-phosphate 1-dehydrogenase: zwf (LRK53_00675). Alternatively: beta-D-Glucose 6-phosphate + NAD+ <=> D-Glucono-1,5-lactone 6-phosphate + NADH + H+ (R10907, EC 1.1.1.363). Catalysed by glucose-6-phosphate 1-dehydrogenase: zwf.
2) D-Glucono-1,5-lactone 6-phosphate => 6-Phospho-D-gluconate. D-Glucono-1,5-lactone 6-phosphate + H2O <=> 6-Phospho-D-gluconate (R02035, EC 3.1.1.31). Catalysed by 6-phosphogluconolactonase: pgl (LRK53_00670).
3) 6-Phospho-D-gluconate => D-Ribulose 5-phosphate. 6-Phospho-D-gluconate + NADP+ <=> D-Ribulose 5-phosphate + CO2 + NADPH + H+ (R01528, EC 1.1.1.44). Catalysed by 6-phosphogluconate dehydrogenase: gnd (LRK53_00585). Alternatively: 6-Phospho-D-gluconate + NAD+ <=> D-Ribulose 5-phosphate + CO2 + NADH + H+ (R10221, EC 1.1.1.343). Catalysed by 6-phosphogluconate dehydrogenase: gnd.
4) D-Ribulose 5-phosphate <=> D-Xylulose 5-phosphate (R01529, EC 5.1.3.1). Catalysed by ribulose-phosphate 3-epimerase: rpe (LRK53_17105).
5) From the product of step 3: D-Ribulose 5-phosphate <=> D-Ribose 5-phosphate. D-Ribose 5-phosphate <=> D-Ribulose 5-phosphate (R01056, EC 5.3.1.6). Catalysed by ribose 5-phosphate isomerase A: rpiA (LRK53_16900).
6) D-Ribose 5-phosphate + D-Xylulose 5-phosphate <=> Sedoheptulose 7-phosphate + D-Glyceraldehyde 3-phosphate. Sedoheptulose 7-phosphate + D-Glyceraldehyde 3-phosphate <=> D-Ribose 5-phosphate + D-Xylulose 5-phosphate (R01641, EC 2.2.1.1). Catalysed by transketolase: tkt (LRK53_17110), tkt (LRK53_18090).
7) Sedoheptulose 7-phosphate + D-Glyceraldehyde 3-phosphate <=> D-Erythrose 4-phosphate + D-Fructose 6-phosphate (R08575, EC 2.2.1.2). Catalysed by transaldolase: tal (LRK53_18075).
8) D-Erythrose 4-phosphate + D-Xylulose 5-phosphate <=> D-Fructose 6-phosphate + D-Glyceraldehyde 3-phosphate. D-Fructose 6-phosphate + D-Glyceraldehyde 3-phosphate <=> D-Erythrose 4-phosphate + D-Xylulose 5-phosphate (R01067, EC 2.2.1.1). Catalysed by transketolase: tkt.
9) D-Fructose 6-phosphate <=> alpha-D-Glucose 6-phosphate. alpha-D-Glucose 6-phosphate <=> D-Fructose 6-phosphate (R13199, EC 5.3.1.9). Catalysed by glucose-6-phosphate isomerase: pgi (LRK53_18080).
10) alpha-D-Glucose 6-phosphate <=> beta-D-Glucose 6-phosphate (R02739, EC 5.3.1.9). Catalysed by glucose-6-phosphate isomerase: pgi.

Entner-Doudoroff pathway, glucose-6P => glyceraldehyde-3P + pyruvate (module M00008, complete in this genome):
1) beta-D-Glucose 6-phosphate => D-Glucono-1,5-lactone 6-phosphate. Reaction R02736 (zwf), as in step 1 of module M00004.
2) D-Glucono-1,5-lactone 6-phosphate => 6-Phospho-D-gluconate. Reaction R02035 (pgl), as in step 2 of module M00004.
3) 6-Phospho-D-gluconate => 2-Dehydro-3-deoxy-6-phospho-D-gluconate. 6-Phospho-D-gluconate <=> 2-Dehydro-3-deoxy-6-phospho-D-gluconate + H2O (R02036, EC 4.2.1.12). Catalysed by phosphogluconate dehydratase: edd (LRK53_00665).
4) 2-Dehydro-3-deoxy-6-phospho-D-gluconate <=> D-Glyceraldehyde 3-phosphate + Pyruvate (R05605, EC 4.1.2.14). Catalysed by 2-dehydro-3-deoxyphosphogluconate aldolase / (4S)-4-hydroxy-2-oxoglutarate aldolase: LRK53_00660.

Further reactions:
- D-Fructose 6-phosphate => D-Fructose 1,6-bisphosphate. ATP + D-Fructose 6-phosphate <=> ADP + D-Fructose 1,6-bisphosphate (R00756, EC 2.7.1.11). Catalysed by ATP-dependent phosphofructokinase / diphosphate-dependent phosphofructokinase: LRK53_01790.
- D-Fructose 1,6-bisphosphate <=> D-Glyceraldehyde 3-phosphate. D-Fructose 1,6-bisphosphate <=> Glycerone phosphate + D-Glyceraldehyde 3-phosphate (R01068, EC 4.1.2.13). Catalysed by fructose-bisphosphate aldolase, class I: LRK53_17125.
- D-Ribose 5-phosphate <=> 5-Phospho-alpha-D-ribose 1-diphosphate. ATP + D-Ribose 5-phosphate <=> AMP + 5-Phospho-alpha-D-ribose 1-diphosphate (R01049, EC 2.7.6.1). Catalysed by ribose-phosphate pyrophosphokinase: LRK53_06245, LRK53_11080.
- D-Xylulose 5-phosphate => D-Glyceraldehyde 3-phosphate. D-Xylulose 5-phosphate + Orthophosphate <=> Acetyl phosphate + D-Glyceraldehyde 3-phosphate + H2O (R01621, EC 4.1.2.9). Catalysed by xylulose-5-phosphate/fructose-6-phosphate phosphoketolase: LRK53_11590.
- D-Fructose 6-phosphate <=> D-Fructose 1,6-bisphosphate. Diphosphate + D-Fructose 6-phosphate <=> Orthophosphate + D-Fructose 1,6-bisphosphate (R00764, EC 2.7.1.90). Catalysed by ATP-dependent phosphofructokinase / diphosphate-dependent phosphofructokinase: LRK53_01790.
- D-Fructose 1,6-bisphosphate => D-Fructose 6-phosphate. D-Fructose 1,6-bisphosphate + H2O <=> D-Fructose 6-phosphate + Orthophosphate (R00762, EC 3.1.3.11). Catalysed by fructose-1,6-bisphosphatase I: LRK53_00140.
- alpha-D-Glucose 6-phosphate <=> beta-D-Fructose 6-phosphate (R02740, EC 5.3.1.9). Catalysed by glucose-6-phosphate isomerase: pgi.
- D-Gluconic acid => 2-Keto-D-gluconic acid. D-Gluconic acid + FAD <=> 2-Keto-D-gluconic acid + FADH2 (R01741, EC 1.1.99.3). Catalysed by gluconate 2-dehydrogenase alpha chain: LRK53_15535; gluconate 2-dehydrogenase gamma chain: LRK53_15530.
- D-Glucose => D-Glucono-1,5-lactone. D-Glucose + Quinone <=> D-Glucono-1,5-lactone + Hydroquinone (R00305, EC 1.1.5.9). Catalysed by glucose dehydrogenase: LRK53_00340.
- D-Ribose <=> D-Ribose 5-phosphate. ATP + D-Ribose <=> ADP + D-Ribose 5-phosphate (R01051, EC 2.7.1.15). Catalysed by ribokinase: LRK53_02295.
- alpha-D-Ribose 1-phosphate <=> D-Ribose 5-phosphate (R01057, EC 5.4.2.2, 5.4.2.7). Catalysed by phosphoglucomutase: pgm (LRK53_18085); phosphopentomutase: LRK53_14675; phosphomannomutase / phosphoglucomutase: LRK53_17895.
- 2-Deoxy-D-ribose 1-phosphate <=> 2-Deoxy-D-ribose 5-phosphate (R02749, EC 5.4.2.7). Catalysed by phosphopentomutase: LRK53_14675.
- 2-Deoxy-D-ribose 5-phosphate <=> D-Glyceraldehyde 3-phosphate. 2-Deoxy-D-ribose 5-phosphate <=> D-Glyceraldehyde 3-phosphate + Acetaldehyde (R01066, EC 4.1.2.4). Catalysed by deoxyribose-phosphate aldolase: deoC (LRK53_14685).
- Deoxyribose <=> 2-Deoxy-D-ribose 5-phosphate. 2-Deoxy-D-ribose 5-phosphate + ADP <=> Deoxyribose + ATP (R02750, EC 2.7.1.15). Catalysed by ribokinase: LRK53_02295.

Modules complete in this genome:
- Pentose phosphate pathway (Pentose phosphate cycle) (M00004)
- PRPP biosynthesis, ribose-5P => PRPP (M00005)
- Pentose phosphate pathway, oxidative phase, glucose-6P => ribulose-5P (M00006)
- Pentose phosphate pathway, non-oxidative phase, fructose-6P => ribose-5P (M00007)
- Entner-Doudoroff pathway, glucose-6P => glyceraldehyde-3P + pyruvate (M00008)
